Fatty acid biosynthesis - Actinoplanes friuliensis
KEGG pathway afs00061
Organism: Actinoplanes friuliensis (Prokaryotes > Bacteria > Actinomycetota > Actinoplanes)
The steps and any description are KEGG's general ones. This genome's genes are matched to them by orthology.
Class: Metabolism > Lipid metabolism

Fatty acid biosynthesis, initiation (module M00082, partly present):
(1) Acetyl-CoA <=> Malonyl-CoA. ATP + Acetyl-CoA + HCO3- <=> ADP + Orthophosphate + Malonyl-CoA (R00742, EC 6.4.1.2). Catalysed by acetyl-CoA carboxylase, biotin carboxylase subunit: AFR_00170; acetyl-CoA carboxylase biotin carboxyl carrier protein: AFR_38110; acetyl-CoA/propionyl-CoA/long-chain acyl-CoA carboxylase, biotin carboxylase, biotin carboxyl carrier protein: AFR_39385.
(2) Malonyl-CoA => Malonyl-[acyl-carrier protein]. Malonyl-CoA + Acyl-carrier protein <=> CoA + Malonyl-[acyl-carrier protein] (R01626, EC 2.3.1.39). Catalysed by [acyl-carrier-protein] S-malonyltransferase: AFR_08700.
(3) From the substrate of step 1: Acetyl-CoA => Acetyl-[acyl-carrier protein]. Reaction R01624. No gene is listed for this step.
(4) Acetyl-[acyl-carrier protein] + Malonyl-[acyl-carrier protein] => Acetoacetyl-[acp]. Acetyl-[acyl-carrier protein] + Malonyl-[acyl-carrier protein] <=> Acetoacetyl-[acp] + CO2 + Acyl-carrier protein (R04355, EC 2.3.1.179). Catalysed by 3-oxoacyl-[acyl-carrier-protein] synthase II: AFR_08685.
* Alternative to steps 3-4: Acetyl-CoA + Malonyl-[acyl-carrier protein] => Acetoacetyl-[acp]. Acetyl-CoA + Malonyl-[acyl-carrier protein] <=> Acetoacetyl-[acp] + CoA + CO2 (R10707, EC 2.3.1.180). Catalysed by 3-oxoacyl-[acyl-carrier-protein] synthase III: AFR_03515, AFR_08695.

Further reactions:
* Acetoacetyl-[acp] <=> (3R)-3-Hydroxybutanoyl-[acyl-carrier protein]. (3R)-3-Hydroxybutanoyl-[acyl-carrier protein] + NADP+ <=> Acetoacetyl-[acp] + NADPH + H+ (R04533, EC 1.1.1.100). Catalysed by 3-oxoacyl-[acyl-carrier protein] reductase: AFR_40010, AFR_03570, AFR_10850, AFR_30430, AFR_37785, AFR_08810, AFR_02700, AFR_32895, AFR_15455, AFR_23700, AFR_07940, AFR_28905.
* Butyryl-[acp] + Malonyl-[acyl-carrier protein] => 3-Oxohexanoyl-[acp]. Butyryl-[acp] + Malonyl-[acyl-carrier protein] <=> 3-Oxohexanoyl-[acp] + CO2 + Acyl-carrier protein (R04952, EC 2.3.1.179). Catalysed by 3-oxoacyl-[acyl-carrier-protein] synthase II: AFR_08685.
* 3-Oxohexanoyl-[acp] <=> (3R)-3-Hydroxyhexanoyl-[acyl-carrier protein]. (3R)-3-Hydroxyhexanoyl-[acyl-carrier protein] + NADP+ <=> 3-Oxohexanoyl-[acp] + NADPH + H+ (R04953, EC 1.1.1.100). Catalysed by 3-oxoacyl-[acyl-carrier protein] reductase: AFR_40010, AFR_03570, AFR_10850, AFR_30430, AFR_37785, AFR_08810, AFR_02700, AFR_32895, AFR_15455, AFR_23700, AFR_07940, AFR_28905.
* Hexanoyl-[acp] + Malonyl-[acyl-carrier protein] => 3-Oxooctanoyl-[acp]. Hexanoyl-[acp] + Malonyl-[acyl-carrier protein] <=> 3-Oxooctanoyl-[acp] + CO2 + Acyl-carrier protein (R04957, EC 2.3.1.179). Catalysed by 3-oxoacyl-[acyl-carrier-protein] synthase II: AFR_08685.
* 3-Oxooctanoyl-[acp] <=> (3R)-3-Hydroxyoctanoyl-[acyl-carrier protein]. (3R)-3-Hydroxyoctanoyl-[acyl-carrier protein] + NADP+ <=> 3-Oxooctanoyl-[acp] + NADPH + H+ (R04536, EC 1.1.1.100). Catalysed by 3-oxoacyl-[acyl-carrier protein] reductase: AFR_40010, AFR_03570, AFR_10850, AFR_30430, AFR_37785, AFR_08810, AFR_02700, AFR_32895, AFR_15455, AFR_23700, AFR_07940, AFR_28905.
* Octanoyl-[acp] + Malonyl-[acyl-carrier protein] => 3-Oxodecanoyl-[acp]. Octanoyl-[acp] + Malonyl-[acyl-carrier protein] <=> 3-Oxodecanoyl-[acp] + CO2 + Acyl-carrier protein (R04960, EC 2.3.1.179). Catalysed by 3-oxoacyl-[acyl-carrier-protein] synthase II: AFR_08685.
* 3-Oxodecanoyl-[acp] <=> (3R)-3-Hydroxydecanoyl-[acyl-carrier protein]. (3R)-3-Hydroxydecanoyl-[acyl-carrier protein] + NADP+ <=> 3-Oxodecanoyl-[acp] + NADPH (R04534, EC 1.1.1.100). Catalysed by 3-oxoacyl-[acyl-carrier protein] reductase: AFR_40010, AFR_03570, AFR_10850, AFR_30430, AFR_37785, AFR_08810, AFR_02700, AFR_32895, AFR_15455, AFR_23700, AFR_07940, AFR_28905.
* Decanoyl-[acp] + Malonyl-[acyl-carrier protein] => 3-Oxododecanoyl-[acp]. Decanoyl-[acp] + Malonyl-[acyl-carrier protein] <=> 3-Oxododecanoyl-[acp] + CO2 + Acyl-carrier protein (R04963, EC 2.3.1.179). Catalysed by 3-oxoacyl-[acyl-carrier-protein] synthase II: AFR_08685.
* 3-Oxododecanoyl-[acp] <=> (3R)-3-Hydroxydodecanoyl-[acyl-carrier protein]. (3R)-3-Hydroxydodecanoyl-[acyl-carrier protein] + NADP+ <=> 3-Oxododecanoyl-[acp] + NADPH + H+ (R04964, EC 1.1.1.100). Catalysed by 3-oxoacyl-[acyl-carrier protein] reductase: AFR_40010, AFR_03570, AFR_10850, AFR_30430, AFR_37785, AFR_08810, AFR_02700, AFR_32895, AFR_15455, AFR_23700, AFR_07940, AFR_28905.
* Dodecanoyl-[acyl-carrier protein] + Malonyl-[acyl-carrier protein] => 3-Oxotetradecanoyl-[acp]. Dodecanoyl-[acyl-carrier protein] + Malonyl-[acyl-carrier protein] <=> 3-Oxotetradecanoyl-[acp] + CO2 + Acyl-carrier protein (R04726, EC 2.3.1.179). Catalysed by 3-oxoacyl-[acyl-carrier-protein] synthase II: AFR_08685.
* 3-Oxotetradecanoyl-[acp] <=> (3R)-3-Hydroxytetradecanoyl-[acyl-carrier protein]. (3R)-3-Hydroxytetradecanoyl-[acyl-carrier protein] + NADP+ <=> 3-Oxotetradecanoyl-[acp] + NADPH + H+ (R04566, EC 1.1.1.100). Catalysed by 3-oxoacyl-[acyl-carrier protein] reductase: AFR_40010, AFR_03570, AFR_10850, AFR_30430, AFR_37785, AFR_08810, AFR_02700, AFR_32895, AFR_15455, AFR_23700, AFR_07940, AFR_28905.
* Tetradecanoyl-[acp] + Malonyl-[acyl-carrier protein] => 3-Oxohexadecanoyl-[acp]. Tetradecanoyl-[acp] + Malonyl-[acyl-carrier protein] <=> 3-Oxohexadecanoyl-[acp] + CO2 + Acyl-carrier protein (R04968, EC 2.3.1.179). Catalysed by 3-oxoacyl-[acyl-carrier-protein] synthase II: AFR_08685.
* 3-Oxohexadecanoyl-[acp] <=> (3R)-3-Hydroxypalmitoyl-[acyl-carrier protein]. (3R)-3-Hydroxypalmitoyl-[acyl-carrier protein] + NADP+ <=> 3-Oxohexadecanoyl-[acp] + NADPH + H+ (R04543, EC 1.1.1.100). Catalysed by 3-oxoacyl-[acyl-carrier protein] reductase: AFR_40010, AFR_03570, AFR_10850, AFR_30430, AFR_37785, AFR_08810, AFR_02700, AFR_32895, AFR_15455, AFR_23700, AFR_07940, AFR_28905.
* Hexadecanoic acid => Palmitoyl-CoA. ATP + Hexadecanoic acid + CoA <=> AMP + Palmitoyl-CoA + Diphosphate (R01280, EC 6.2.1.3). Catalysed by long-chain-fatty-acid---CoA ligase: AFR_40200, AFR_10195, AFR_38990, AFR_14615, AFR_26215.
* Acyl-[acyl-carrier protein] + Malonyl-[acyl-carrier protein] => 3-Oxoacyl-[acyl-carrier protein]. Acyl-[acyl-carrier protein] + Malonyl-[acyl-carrier protein] <=> 3-Oxoacyl-[acyl-carrier protein] + CO2 + Acyl-carrier protein (R02768, EC 2.3.1.179). Catalysed by 3-oxoacyl-[acyl-carrier-protein] synthase II: AFR_08685.
* 3-Oxoacyl-[acyl-carrier protein] <=> (3R)-3-Hydroxyacyl-[acyl-carrier protein]. (3R)-3-Hydroxyacyl-[acyl-carrier protein] + NADP+ <=> 3-Oxoacyl-[acyl-carrier protein] + NADPH + H+ (R02767, EC 1.1.1.100). Catalysed by 3-oxoacyl-[acyl-carrier protein] reductase: AFR_40010, AFR_03570, AFR_10850, AFR_30430, AFR_37785, AFR_08810, AFR_02700, AFR_32895, AFR_15455, AFR_23700, AFR_07940, AFR_28905.
* Hexadecanoyl-[acp] + Malonyl-[acyl-carrier protein] => 3-Oxostearoyl-[acp]. Hexadecanoyl-[acp] + Malonyl-[acyl-carrier protein] <=> 3-Oxostearoyl-[acp] + Acyl-carrier protein + CO2 (R07762, EC 2.3.1.179). Catalysed by 3-oxoacyl-[acyl-carrier-protein] synthase II: AFR_08685.
* 3-Oxostearoyl-[acp] <=> (3R)-3-Hydroxyoctadecanoyl-[acyl-carrier protein]. 3-Oxostearoyl-[acp] + NADPH + H+ <=> (3R)-3-Hydroxyoctadecanoyl-[acyl-carrier protein] + NADP+ (R07763, EC 1.1.1.100). Catalysed by 3-oxoacyl-[acyl-carrier protein] reductase: AFR_40010, AFR_03570, AFR_10850, AFR_30430, AFR_37785, AFR_08810, AFR_02700, AFR_32895, AFR_15455, AFR_23700, AFR_07940, AFR_28905.
* Long-chain fatty acid => Long-chain acyl-CoA. ATP + Long-chain fatty acid + CoA <=> AMP + Diphosphate + Long-chain acyl-CoA (R00390, EC 6.2.1.3). Catalysed by long-chain-fatty-acid---CoA ligase: AFR_40200, AFR_10195, AFR_38990, AFR_14615, AFR_26215.

Other genes on the map:
* AFR_39755: acyl carrier protein [K02078]
* acpP (AFR_08690): acyl carrier protein [K02078]
* AFR_15935: hypothetical protein [K02078]

Modules complete in this genome:
* beta-Oxidation, acyl-CoA synthesis (M00086)
